Selenocysteinyl-tRNA(Sec) biosynthesis in Methanobacterium formicicum DSM 3637

Class: Aminoacyl-tRNA biosynthesis. Proteins placed by automatic annotation (unreviewed entries).

Sub-pathway: L-seryl-tRNA(Sec) from L-serine and tRNA(Sec)
Step 1 of 1: serine--tRNA ligase (EC 6.1.1.11). Genes: A994_12712 (K2R8F7)
  tRNA(Ser) + L-serine + ATP = L-seryl-tRNA(Ser) + AMP + diphosphate + H(+) [RHEA:12292]
  tRNA(Sec) + L-serine + ATP = L-seryl-tRNA(Sec) + AMP + diphosphate + H(+) [RHEA:42580]
